Organism: Theobroma cacao
Source: PlantRegMap
Method: promoter scan with the factor's binding motif, no further support

Genes with the motif in their promoter (692):
Thecc1EG000025 Thecc1EG000038 Thecc1EG000060 Thecc1EG000061 Thecc1EG000070 Thecc1EG000147 Thecc1EG000207 Thecc1EG000226 Thecc1EG000231 Thecc1EG000381 Thecc1EG000382 Thecc1EG000388 Thecc1EG000407 Thecc1EG000462 Thecc1EG000470 Thecc1EG000502 Thecc1EG000503 Thecc1EG000573 Thecc1EG000595 Thecc1EG000610 Thecc1EG000677 Thecc1EG000679 Thecc1EG000698 Thecc1EG000808 Thecc1EG000826
Thecc1EG000857 Thecc1EG000908 Thecc1EG001044 Thecc1EG001066 Thecc1EG001202 Thecc1EG001229 Thecc1EG001303 Thecc1EG001311 Thecc1EG001312 Thecc1EG001446 Thecc1EG001466 Thecc1EG001499 Thecc1EG001591 Thecc1EG001607 Thecc1EG001667 Thecc1EG001669 Thecc1EG001713 Thecc1EG001784 Thecc1EG001897 Thecc1EG002073 Thecc1EG002117 Thecc1EG002126 Thecc1EG002255 Thecc1EG002343 Thecc1EG002539
Thecc1EG002666 Thecc1EG002744 Thecc1EG002745 Thecc1EG002829 Thecc1EG002874 Thecc1EG002875 Thecc1EG003146 Thecc1EG003324 Thecc1EG003897 Thecc1EG003898 Thecc1EG003916 Thecc1EG003954 Thecc1EG003955 Thecc1EG004039 Thecc1EG004137 Thecc1EG004169 Thecc1EG004180 Thecc1EG004329 Thecc1EG004357 Thecc1EG004441 Thecc1EG004505 Thecc1EG004522 Thecc1EG004583 Thecc1EG004589 Thecc1EG004593
Thecc1EG004608 Thecc1EG004625 Thecc1EG004657 Thecc1EG004676 Thecc1EG004820 Thecc1EG004827 Thecc1EG004926 Thecc1EG004989 Thecc1EG004990 Thecc1EG005043 Thecc1EG005079 Thecc1EG005082 Thecc1EG005201 Thecc1EG005203 Thecc1EG005295 Thecc1EG005299 Thecc1EG005300 Thecc1EG005349 Thecc1EG005381 Thecc1EG005405 Thecc1EG005431 Thecc1EG005460 Thecc1EG005509 Thecc1EG005560 Thecc1EG005702
Thecc1EG005772 Thecc1EG005773 Thecc1EG005786 Thecc1EG005787 Thecc1EG005868 Thecc1EG005877 Thecc1EG005878 Thecc1EG005913 Thecc1EG005914 Thecc1EG005928 Thecc1EG005936 Thecc1EG005939 Thecc1EG005955 Thecc1EG005964 Thecc1EG005976 Thecc1EG005992 Thecc1EG005994 Thecc1EG006092 Thecc1EG006125 Thecc1EG006126 Thecc1EG006133 Thecc1EG006136 Thecc1EG006137 Thecc1EG006185 Thecc1EG006186
Thecc1EG006198 Thecc1EG006224 Thecc1EG006243 Thecc1EG006291 Thecc1EG006366 Thecc1EG006424 Thecc1EG006543 Thecc1EG006576 Thecc1EG006642 Thecc1EG006660 Thecc1EG006685 Thecc1EG006703 Thecc1EG006767 Thecc1EG006768 Thecc1EG006785 Thecc1EG006805 Thecc1EG006816 Thecc1EG006826 Thecc1EG006869 Thecc1EG006896 Thecc1EG006901 Thecc1EG006931 Thecc1EG006937 Thecc1EG006989 Thecc1EG007125
Thecc1EG007154 Thecc1EG007155 Thecc1EG007187 Thecc1EG007350 Thecc1EG007399 Thecc1EG007543 Thecc1EG007616 Thecc1EG007700 Thecc1EG007723 Thecc1EG007841 Thecc1EG007896 Thecc1EG007909 Thecc1EG008066 Thecc1EG008126 Thecc1EG008138 Thecc1EG008143 Thecc1EG008162 Thecc1EG008184 Thecc1EG008216 Thecc1EG008355 Thecc1EG008666 Thecc1EG008773 Thecc1EG008799 Thecc1EG008800 Thecc1EG008813
Thecc1EG008843 Thecc1EG009385 Thecc1EG009505 Thecc1EG010109 Thecc1EG010406 Thecc1EG010428 Thecc1EG010501 Thecc1EG010585 Thecc1EG010707 Thecc1EG010785 Thecc1EG010809 Thecc1EG010819 Thecc1EG010942 Thecc1EG011053 Thecc1EG011084 Thecc1EG011216 Thecc1EG011288 Thecc1EG011372 Thecc1EG011481 Thecc1EG011482 Thecc1EG011511 Thecc1EG011665 Thecc1EG011729 Thecc1EG011741 Thecc1EG011794
Thecc1EG011818 Thecc1EG011901 Thecc1EG011914 Thecc1EG011966 Thecc1EG011974 Thecc1EG012054 Thecc1EG012207 Thecc1EG012211 Thecc1EG012260 Thecc1EG012266 Thecc1EG012330 Thecc1EG012331 Thecc1EG012526 Thecc1EG012631 Thecc1EG013524 Thecc1EG013691 Thecc1EG013966 Thecc1EG013992 Thecc1EG014080 Thecc1EG014156 Thecc1EG014213 Thecc1EG014277 Thecc1EG014390 Thecc1EG014402 Thecc1EG014535
Thecc1EG014635 Thecc1EG014636 Thecc1EG014673 Thecc1EG014685 Thecc1EG014703 Thecc1EG014863 Thecc1EG014867 Thecc1EG014944 Thecc1EG014996 Thecc1EG015135 Thecc1EG015177 Thecc1EG015182 Thecc1EG015267 Thecc1EG015351 Thecc1EG015354 Thecc1EG015364 Thecc1EG015373 Thecc1EG015384 Thecc1EG015446 Thecc1EG015522 Thecc1EG015610 Thecc1EG015701 Thecc1EG015712 Thecc1EG015820 Thecc1EG015872
Thecc1EG015873 Thecc1EG015886 Thecc1EG015956 Thecc1EG015987 Thecc1EG016233 Thecc1EG016236 Thecc1EG016319 Thecc1EG016326 Thecc1EG016471 Thecc1EG016517 Thecc1EG016558 Thecc1EG016604 Thecc1EG016647 Thecc1EG016688 Thecc1EG016713 Thecc1EG016732 Thecc1EG016763 Thecc1EG016768 Thecc1EG016770 Thecc1EG016835 Thecc1EG016844 Thecc1EG016845 Thecc1EG016856 Thecc1EG017121 Thecc1EG017132
Thecc1EG017203 Thecc1EG017269 Thecc1EG017297 Thecc1EG017339 Thecc1EG017391 Thecc1EG017687 Thecc1EG018126 Thecc1EG018188 Thecc1EG018744 Thecc1EG018942 Thecc1EG019218 Thecc1EG019219 Thecc1EG019377 Thecc1EG019421 Thecc1EG019538 Thecc1EG019796 Thecc1EG019836 Thecc1EG019866 Thecc1EG019881 Thecc1EG020020 Thecc1EG020024 Thecc1EG020119 Thecc1EG020173 Thecc1EG020223 Thecc1EG020225
Thecc1EG020231 Thecc1EG020276 Thecc1EG020362 Thecc1EG020368 Thecc1EG020406 Thecc1EG020568 Thecc1EG020584 Thecc1EG020614 Thecc1EG020617 Thecc1EG020634 Thecc1EG020695 Thecc1EG020730 Thecc1EG020771 Thecc1EG020783 Thecc1EG020801 Thecc1EG020805 Thecc1EG020837 Thecc1EG020973 Thecc1EG021008 Thecc1EG021016 Thecc1EG021044 Thecc1EG021045 Thecc1EG021049 Thecc1EG021050 Thecc1EG021131
Thecc1EG021189 Thecc1EG021196 Thecc1EG021197 Thecc1EG021296 Thecc1EG021341 Thecc1EG021342 Thecc1EG021412 Thecc1EG021458 Thecc1EG021459 Thecc1EG021466 Thecc1EG021521 Thecc1EG021522 Thecc1EG021549 Thecc1EG021583 Thecc1EG021686 Thecc1EG021737 Thecc1EG021762 Thecc1EG021815 Thecc1EG021816 Thecc1EG021827 Thecc1EG021854 Thecc1EG021855 Thecc1EG021910 Thecc1EG022050 Thecc1EG022052
Thecc1EG022074 Thecc1EG022094 Thecc1EG022095 Thecc1EG022192 Thecc1EG022193 Thecc1EG022361 Thecc1EG022376 Thecc1EG022515 Thecc1EG022516 Thecc1EG022526 Thecc1EG022546 Thecc1EG022556 Thecc1EG022792 Thecc1EG022805 Thecc1EG022924 Thecc1EG022925 Thecc1EG022926 Thecc1EG022927 Thecc1EG022977 Thecc1EG023542 Thecc1EG024053 Thecc1EG024073 Thecc1EG024252 Thecc1EG024253 Thecc1EG024343
Thecc1EG024536 Thecc1EG024563 Thecc1EG024585 Thecc1EG024632 Thecc1EG024810 Thecc1EG024818 Thecc1EG024858 Thecc1EG024922 Thecc1EG025031 Thecc1EG025079 Thecc1EG025200 Thecc1EG025227 Thecc1EG025366 Thecc1EG025391 Thecc1EG025478 Thecc1EG025491 Thecc1EG025581 Thecc1EG025648 Thecc1EG025681 Thecc1EG025759 Thecc1EG025808 Thecc1EG026014 Thecc1EG026019 Thecc1EG026117 Thecc1EG026186
Thecc1EG026197 Thecc1EG026214 Thecc1EG026286 Thecc1EG026313 Thecc1EG026354 Thecc1EG026393 Thecc1EG026410 Thecc1EG026465 Thecc1EG026568 Thecc1EG026651 Thecc1EG026683 Thecc1EG026751 Thecc1EG026818 Thecc1EG026843 Thecc1EG026904 Thecc1EG027086 Thecc1EG027148 Thecc1EG027257 Thecc1EG027310 Thecc1EG027541 Thecc1EG027993 Thecc1EG028339 Thecc1EG028353 Thecc1EG028743 Thecc1EG028744
Thecc1EG028749 Thecc1EG028876 Thecc1EG029020 Thecc1EG029137 Thecc1EG029241 Thecc1EG029309 Thecc1EG029398 Thecc1EG029400 Thecc1EG029496 Thecc1EG029532 Thecc1EG029658 Thecc1EG029698 Thecc1EG029745 Thecc1EG029830 Thecc1EG029833 Thecc1EG029901 Thecc1EG030011 Thecc1EG030107 Thecc1EG030188 Thecc1EG030273 Thecc1EG030301 Thecc1EG030393 Thecc1EG030441 Thecc1EG030549 Thecc1EG030629
Thecc1EG030630 Thecc1EG030756 Thecc1EG030767 Thecc1EG030782 Thecc1EG030787 Thecc1EG030850 Thecc1EG030855 Thecc1EG030969 Thecc1EG031132 Thecc1EG031178 Thecc1EG031310 Thecc1EG031368 Thecc1EG031382 Thecc1EG031384 Thecc1EG031596 Thecc1EG031607 Thecc1EG031668 Thecc1EG031722 Thecc1EG031841 Thecc1EG031955 Thecc1EG032036 Thecc1EG032044 Thecc1EG032047 Thecc1EG032149 Thecc1EG032270
Thecc1EG032408 Thecc1EG032439 Thecc1EG032454 Thecc1EG032573 Thecc1EG032576 Thecc1EG032677 Thecc1EG033240 Thecc1EG033455 Thecc1EG033464 Thecc1EG033466 Thecc1EG033500 Thecc1EG033690 Thecc1EG033752 Thecc1EG033792 Thecc1EG033879 Thecc1EG033896 Thecc1EG033928 Thecc1EG033947 Thecc1EG033993 Thecc1EG034004 Thecc1EG034020 Thecc1EG034021 Thecc1EG034028 Thecc1EG034050 Thecc1EG034057
Thecc1EG034061 Thecc1EG034064 Thecc1EG034066 Thecc1EG034096 Thecc1EG034115 Thecc1EG034126 Thecc1EG034142 Thecc1EG034172 Thecc1EG034191 Thecc1EG034233 Thecc1EG034258 Thecc1EG034305 Thecc1EG034356 Thecc1EG034357 Thecc1EG034448 Thecc1EG034453 Thecc1EG034454 Thecc1EG034492 Thecc1EG034495 Thecc1EG034568 Thecc1EG034644 Thecc1EG034707 Thecc1EG034747 Thecc1EG034771 Thecc1EG034772
Thecc1EG034793 Thecc1EG034814 Thecc1EG034825 Thecc1EG034829 Thecc1EG034858 Thecc1EG034859 Thecc1EG034867 Thecc1EG034869 Thecc1EG034885 Thecc1EG034989 Thecc1EG035015 Thecc1EG035029 Thecc1EG035033 Thecc1EG035197 Thecc1EG035198 Thecc1EG035489 Thecc1EG035524 Thecc1EG035997 Thecc1EG036022 Thecc1EG036126 Thecc1EG036269 Thecc1EG036285 Thecc1EG036317 Thecc1EG036344 Thecc1EG036365
Thecc1EG036468 Thecc1EG036667 Thecc1EG036698 Thecc1EG036783 Thecc1EG036786 Thecc1EG036814 Thecc1EG036847 Thecc1EG036867 Thecc1EG037048 Thecc1EG037120 Thecc1EG037124 Thecc1EG037200 Thecc1EG037207 Thecc1EG037219 Thecc1EG037231 Thecc1EG037289 Thecc1EG037327 Thecc1EG037369 Thecc1EG037390 Thecc1EG037471 Thecc1EG037472 Thecc1EG037499 Thecc1EG037561 Thecc1EG037570 Thecc1EG037636
Thecc1EG037650 Thecc1EG037688 Thecc1EG037725 Thecc1EG037768 Thecc1EG037785 Thecc1EG037786 Thecc1EG037828 Thecc1EG037952 Thecc1EG037955 Thecc1EG038005 Thecc1EG038006 Thecc1EG038053 Thecc1EG038120 Thecc1EG038145 Thecc1EG038202 Thecc1EG038315 Thecc1EG038359 Thecc1EG038402 Thecc1EG038819 Thecc1EG038835 Thecc1EG039308 Thecc1EG039510 Thecc1EG039973 Thecc1EG039974 Thecc1EG040662
Thecc1EG040725 Thecc1EG040745 Thecc1EG040820 Thecc1EG040834 Thecc1EG040866 Thecc1EG040872 Thecc1EG040939 Thecc1EG040951 Thecc1EG041007 Thecc1EG041219 Thecc1EG041346 Thecc1EG041357 Thecc1EG041366 Thecc1EG041447 Thecc1EG041471 Thecc1EG041474 Thecc1EG041531 Thecc1EG041573 Thecc1EG041609 Thecc1EG041644 Thecc1EG041697 Thecc1EG041786 Thecc1EG041855 Thecc1EG041859 Thecc1EG041895
Thecc1EG041984 Thecc1EG042004 Thecc1EG042045 Thecc1EG042071 Thecc1EG042139 Thecc1EG042179 Thecc1EG042203 Thecc1EG042253 Thecc1EG042258 Thecc1EG042260 Thecc1EG042327 Thecc1EG042329 Thecc1EG042330 Thecc1EG042443 Thecc1EG042459 Thecc1EG042683 Thecc1EG042687 Thecc1EG042746 Thecc1EG042775 Thecc1EG042875 Thecc1EG043005 Thecc1EG043040 Thecc1EG043102 Thecc1EG043107 Thecc1EG043184
Thecc1EG043199 Thecc1EG043206 Thecc1EG043337 Thecc1EG043377 Thecc1EG043426 Thecc1EG043427 Thecc1EG043446 Thecc1EG043617 Thecc1EG043725 Thecc1EG043862 Thecc1EG044157 Thecc1EG044158 Thecc1EG044384 Thecc1EG044693 Thecc1EG044764 Thecc1EG044781 Thecc1EG045018 Thecc1EG045023 Thecc1EG045247 Thecc1EG045356 Thecc1EG045358 Thecc1EG045560 Thecc1EG045590 Thecc1EG045592 Thecc1EG045637
Thecc1EG046018 Thecc1EG046101 Thecc1EG046172 Thecc1EG046220 Thecc1EG046272 Thecc1EG046338 Thecc1EG046402 Thecc1EG046421 Thecc1EG046676 Thecc1EG046686 Thecc1EG046719 Thecc1EG046738 Thecc1EG046795 Thecc1EG046915 Thecc1EG046989 Thecc1EG047027 Thecc1EG047055

Regulon: Thecc1EG029823 targets
